Organism: Malus domestica
Source: MapMan bin assignment (PLAZA 5.0)

Genes assigned to this bin (2):
- MD13G1220800
- MD16G1225900

MapMan bin: RNA processing > pre-mRNA splicing > spliceosome-associated non-snRNP MOS4-associated complex (MAC) > core components > component MAC3
Identifier: 16.2.5.1.4
Parent bin: RNA processing > pre-mRNA splicing > spliceosome-associated non-snRNP MOS4-associated complex (MAC) > core components
